Organism: Cryobacterium melibiosiphilum. Proteins placed by automatic annotation (unreviewed entries).

Sub-pathway: (4-hydroxyphenyl)pyruvate from prephenate (NAD(+) route)
Step 1 of 1: prephenate dehydrogenase (EC 1.3.1.12). Genes: D6T64_01965 (A0A3A5MMJ9)
  prephenate + NAD(+) = 3-(4-hydroxyphenyl)pyruvate + CO2 + NADH [RHEA:13869]

Pathway: L-tyrosine biosynthesis (amino-acid biosynthesis) in Cryobacterium melibiosiphilum.
